A KEGG organism pathway
Organism: Ralstonia nicotianae (Prokaryotes > Bacteria > Betaproteobacteria > Ralstonia)
The steps and any description are KEGG's general ones. This genome's genes are matched to them by orthology.

## Reactions
L-Tyrosine => L-Tyrosyl-tRNA(Tyr). ATP + L-Tyrosine + tRNA(Tyr) <=> AMP + Diphosphate + L-Tyrosyl-tRNA(Tyr) (R02918, EC 6.1.1.1). Catalysed by tyrosyl-tRNA synthetase: GO999_14175.
L-Alanine => L-Alanyl-tRNA. ATP + L-Alanine + tRNA(Ala) <=> AMP + Diphosphate + L-Alanyl-tRNA (R03038, EC 6.1.1.7). Catalysed by alanyl-tRNA synthetase: alaS (GO999_12590).
L-Arginine => L-Arginyl-tRNA(Arg). ATP + L-Arginine + tRNA(Arg) <=> AMP + Diphosphate + L-Arginyl-tRNA(Arg) (R03646, EC 6.1.1.19). Catalysed by arginyl-tRNA synthetase: GO999_15290.
L-Asparaginyl-tRNA(Asn) => L-Aspartyl-tRNA(Asn). L-Asparaginyl-tRNA(Asn) + L-Glutamate + Orthophosphate + ADP <=> L-Aspartyl-tRNA(Asn) + L-Glutamine + ATP + H2O (R04212, EC 6.3.5.6). Catalysed by aspartyl-tRNA(Asn)/glutamyl-tRNA(Gln) amidotransferase subunit A: gatA (GO999_16420), GO999_13685; aspartyl-tRNA(Asn)/glutamyl-tRNA(Gln) amidotransferase subunit B: gatB (GO999_16435); aspartyl-tRNA(Asn)/glutamyl-tRNA(Gln) amidotransferase subunit C: gatC (GO999_16415).
L-Cysteine => L-Cysteinyl-tRNA(Cys). ATP + L-Cysteine + tRNA(Cys) <=> AMP + Diphosphate + L-Cysteinyl-tRNA(Cys) (R03650, EC 6.1.1.16). Catalysed by cysteinyl-tRNA synthetase: GO999_10620; cysteinyl-tRNA synthetase, unknown class: GO999_05660.
L-Glutamine => Glutaminyl-tRNA. ATP + L-Glutamine + tRNA(Gln) <=> AMP + Diphosphate + Glutaminyl-tRNA (R03652, EC 6.1.1.18). Catalysed by glutaminyl-tRNA synthetase: GO999_12620.
Glutaminyl-tRNA => L-Glutamyl-tRNA(Gln). Glutaminyl-tRNA + L-Glutamate + Orthophosphate + ADP <=> L-Glutamyl-tRNA(Gln) + L-Glutamine + ATP + H2O (R03905, EC 6.3.5.7). Catalysed by aspartyl-tRNA(Asn)/glutamyl-tRNA(Gln) amidotransferase subunit A: gatA, GO999_13685; aspartyl-tRNA(Asn)/glutamyl-tRNA(Gln) amidotransferase subunit B: gatB; aspartyl-tRNA(Asn)/glutamyl-tRNA(Gln) amidotransferase subunit C: gatC.
Glycine => Glycyl-tRNA(Gly). ATP + Glycine + tRNA(Gly) <=> AMP + Diphosphate + Glycyl-tRNA(Gly) (R03654, EC 6.1.1.14). Catalysed by glycyl-tRNA synthetase alpha chain: glyQ (GO999_14015); glycyl-tRNA synthetase beta chain: GO999_14025.
L-Histidine => L-Histidyl-tRNA(His). ATP + L-Histidine + tRNA(His) <=> AMP + Diphosphate + L-Histidyl-tRNA(His) (R03655, EC 6.1.1.21). Catalysed by histidyl-tRNA synthetase: hisS (GO999_10340).
L-Isoleucine => L-Isoleucyl-tRNA(Ile). ATP + L-Isoleucine + tRNA(Ile) <=> AMP + Diphosphate + L-Isoleucyl-tRNA(Ile) (R03656, EC 6.1.1.5). Catalysed by isoleucyl-tRNA synthetase: ileS (GO999_04375).
L-Leucine => L-Leucyl-tRNA. ATP + L-Leucine + tRNA(Leu) <=> AMP + Diphosphate + L-Leucyl-tRNA (R03657, EC 6.1.1.4). Catalysed by leucyl-tRNA synthetase: GO999_03230.
L-Lysine => L-Lysyl-tRNA. ATP + L-Lysine + tRNA(Lys) <=> AMP + Diphosphate + L-Lysyl-tRNA (R03658, EC 6.1.1.6). Catalysed by lysyl-tRNA synthetase, class II: lysS (GO999_11345).
L-Methionine => L-Methionyl-tRNA. ATP + L-Methionine + tRNA(Met) <=> AMP + Diphosphate + L-Methionyl-tRNA (R03659, EC 6.1.1.10). Catalysed by methionyl-tRNA synthetase: GO999_21090, metG (GO999_05015), GO999_08720.
L-Methionyl-tRNA + 10-Formyltetrahydrofolate <=> Tetrahydrofolate + N-Formylmethionyl-tRNA (R03940, EC 2.1.2.9). Catalysed by methionyl-tRNA formyltransferase: GO999_16345, GO999_09805.
L-Phenylalanine => L-Phenylalanyl-tRNA(Phe). ATP + L-Phenylalanine + tRNA(Phe) <=> AMP + Diphosphate + L-Phenylalanyl-tRNA(Phe) (R03660, EC 6.1.1.20). Catalysed by phenylalanyl-tRNA synthetase alpha chain: pheS (GO999_07670); phenylalanyl-tRNA synthetase beta chain: GO999_07675.
L-Proline => L-Prolyl-tRNA(Pro). ATP + L-Proline + tRNA(Pro) <=> AMP + Diphosphate + L-Prolyl-tRNA(Pro) (R03661, EC 6.1.1.15). Catalysed by prolyl-tRNA synthetase: GO999_02875.
L-Serine => L-Seryl-tRNA(Ser). ATP + L-Serine + tRNA(Ser) <=> AMP + Diphosphate + L-Seryl-tRNA(Ser) (R03662, EC 6.1.1.11). Catalysed by seryl-tRNA synthetase: serS (GO999_05240).
L-Threonine => L-Threonyl-tRNA(Thr). ATP + L-Threonine + tRNA(Thr) <=> AMP + Diphosphate + L-Threonyl-tRNA(Thr) (R03663, EC 6.1.1.3). Catalysed by threonyl-tRNA synthetase: thrS (GO999_07650).
L-Tryptophan => L-Tryptophanyl-tRNA(Trp). ATP + L-Tryptophan + tRNA(Trp) <=> AMP + Diphosphate + L-Tryptophanyl-tRNA(Trp) (R03664, EC 6.1.1.2). Catalysed by tryptophanyl-tRNA synthetase: GO999_10755.
L-Valine => L-Valyl-tRNA(Val). ATP + L-Valine + tRNA(Val) <=> AMP + Diphosphate + L-Valyl-tRNA(Val) (R03665, EC 6.1.1.9). Catalysed by valyl-tRNA synthetase: GO999_05685.
L-Aspartate => L-Aspartyl-tRNA(Asp). tRNA(Asp) + L-Aspartate + ATP <=> L-Aspartyl-tRNA(Asp) + Diphosphate + AMP (R05577, EC 6.1.1.12). Catalysed by aspartyl-tRNA synthetase: aspS (GO999_14335).
L-Glutamate => L-Glutamyl-tRNA(Glu). tRNA(Glu) + L-Glutamate + ATP <=> L-Glutamyl-tRNA(Glu) + Diphosphate + AMP (R05578, EC 6.1.1.17). Catalysed by glutamyl-tRNA synthetase: GO999_10555.
L-Serine => L-Seryl-tRNA(Sec). ATP + L-Serine + tRNA(Sec) <=> AMP + Diphosphate + L-Seryl-tRNA(Sec) (R08218, EC 6.1.1.11). Catalysed by seryl-tRNA synthetase: serS.

## Other genes on the map
GO999_01670: tRNA-Ala [K14218]
GO999_02585: tRNA-Ala [K14218]
GO999_09180: tRNA-Ala [K14218]
GO999_10550: tRNA-Ala [K14218]
GO999_18780: tRNA-Ala [K14218]
GO999_10535: tRNA-Ala [K14218]
GO999_01005: tRNA-Ala [K14218]
GO999_01455: tRNA-Arg [K14219]
GO999_06110: tRNA-Arg [K14219]
GO999_07535: tRNA-Arg [K14219]
GO999_11640: tRNA-Arg [K14219]
GO999_10905: tRNA-Asn [K14220]
GO999_10540: tRNA-Asp [K14221]
GO999_08185: tRNA-Asp [K14221]
GO999_10525: tRNA-Asp [K14221]
GO999_11110: tRNA-Cys [K14222]
GO999_12660: tRNA-Cys [K14222]
GO999_14700: tRNA-Gln [K14223]
GO999_10545: tRNA-Glu [K14224]
GO999_10530: tRNA-Glu [K14224]
GO999_01695: tRNA-Gly [K14225]
GO999_13065: tRNA-Gly [K14225]
GO999_11115: tRNA-Gly [K14225]
GO999_11120: tRNA-Gly [K14225]
GO999_09915: tRNA-His [K14226]
GO999_01665: tRNA-Ile [K14227]
GO999_18785: tRNA-Ile [K14227]
GO999_09185: tRNA-Ile [K14227]
GO999_02580: tRNA-Ile [K14227]
GO999_04780: tRNA-Leu [K14228]
GO999_06560: tRNA-Leu [K14228]
GO999_08140: tRNA-Leu [K14228]
GO999_10280: tRNA-Leu [K14228]
GO999_23340: tRNA-Leu [K14228]
GO999_10910: tRNA-Leu [K14228]
GO999_10935: tRNA-Lys [K14229]
GO999_12875: tRNA-Lys [K14229]
GO999_05795: tRNA-Ile [K14230]
GO999_07865: tRNA-Met [K14230]
GO999_07870: tRNA-Met [K14230]
GO999_13890: tRNA-Met [K14230]
GO999_16310: tRNA-Phe [K14231]
GO999_07690: tRNA-Pro [K14232]
GO999_07465: tRNA-Pro [K14232]
GO999_02835: tRNA-Pro [K14232]
GO999_05245: tRNA-Ser [K14233]
GO999_10595: tRNA-Ser [K14233]
GO999_07110: tRNA-Ser [K14233]
GO999_06060: tRNA-Ser [K14233]
GO999_02305: tRNA-Thr [K14234]
GO999_06240: tRNA-Thr [K14234]
GO999_01700: tRNA-Thr [K14234]
GO999_01710: tRNA-Trp [K14235]
GO999_01690: tRNA-Tyr [K14236]
GO999_07645: tRNA-Val [K14237]
GO999_08180: tRNA-Val [K14237]
GO999_07235: tRNA-Val [K14237]

Name of this pathway: Aminoacyl-tRNA biosynthesis - Ralstonia nicotianae
KEGG pathway rnc00970
Class: Genetic Information Processing > Translation
